# Riboflavin metabolism - Leisingera aquaemixtae
KEGG pathway laqu00740
Organism: Leisingera aquaemixtae (Prokaryotes > Bacteria > Alphaproteobacteria > Leisingera)
The steps and any description are KEGG's general ones. This genome's genes are matched to them by orthology.
Class: Metabolism > Metabolism of cofactors and vitamins

[Riboflavin biosynthesis, plants and bacteria, GTP => riboflavin/FMN/FAD (module M00125, partly present)]
(1) GTP => 2,5-Diamino-6-(5-phospho-D-ribosylamino)pyrimidin-4(3H)-one. GTP + 4 H2O <=> Formate + 2,5-Diamino-6-(5-phospho-D-ribosylamino)pyrimidin-4(3H)-one + 2 Orthophosphate (R00425, EC 3.5.4.25). Catalysed by GTP cyclohydrolase II: ribA (R2C4_18975); 3,4-dihydroxy 2-butanone 4-phosphate synthase / GTP cyclohydrolase II: ribB (R2C4_05275).
(2) 2,5-Diamino-6-(5-phospho-D-ribosylamino)pyrimidin-4(3H)-one => 5-Amino-6-(5'-phosphoribosylamino)uracil. 2,5-Diamino-6-(5-phospho-D-ribosylamino)pyrimidin-4(3H)-one + H2O <=> 5-Amino-6-(5'-phosphoribosylamino)uracil + Ammonia (R03459, EC 3.5.4.26). Catalysed by diaminohydroxyphosphoribosylaminopyrimidine deaminase / 5-amino-6-(5-phosphoribosylamino)uracil reductase: ribD (R2C4_05245).
(3) 5-Amino-6-(5'-phosphoribosylamino)uracil => 5-Amino-6-(5'-phospho-D-ribitylamino)uracil. 5-Amino-6-(5'-phospho-D-ribitylamino)uracil + NADP+ <=> 5-Amino-6-(5'-phosphoribosylamino)uracil + NADPH + H+ (R03458, EC 1.1.1.193). Catalysed by diaminohydroxyphosphoribosylaminopyrimidine deaminase / 5-amino-6-(5-phosphoribosylamino)uracil reductase: ribD.
(4) 5-Amino-6-(5'-phospho-D-ribitylamino)uracil => 5-Amino-6-(1-D-ribitylamino)uracil. Reaction R07280. No gene is listed for this step.
(5) New starting compound: D-Ribulose 5-phosphate => L-3,4-Dihydroxybutan-2-one 4-phosphate. D-Ribulose 5-phosphate <=> L-3,4-Dihydroxybutan-2-one 4-phosphate + Formate (R07281, EC 4.1.99.12). Catalysed by 3,4-dihydroxy 2-butanone 4-phosphate synthase / GTP cyclohydrolase II: ribB.
(6) 5-Amino-6-(1-D-ribitylamino)uracil + L-3,4-Dihydroxybutan-2-one 4-phosphate => 6,7-Dimethyl-8-(D-ribityl)lumazine. 5-Amino-6-(1-D-ribitylamino)uracil + L-3,4-Dihydroxybutan-2-one 4-phosphate <=> 6,7-Dimethyl-8-(D-ribityl)lumazine + 2 H2O + Orthophosphate (R04457, EC 2.5.1.78). Catalysed by 6,7-dimethyl-8-ribityllumazine synthase: R2C4_05280, R2C4_18560.
(7) 6,7-Dimethyl-8-(D-ribityl)lumazine => Riboflavin. 2 6,7-Dimethyl-8-(D-ribityl)lumazine <=> Riboflavin + 5-Amino-6-(1-D-ribitylamino)uracil (R00066, EC 2.5.1.9). Catalysed by riboflavin synthase: R2C4_05265.
(8) Riboflavin => FMN. ATP + Riboflavin <=> ADP + FMN (R00549, EC 2.7.1.26). Catalysed by riboflavin kinase / FMN adenylyltransferase: R2C4_12600.
(9) FMN => FAD. ATP + FMN <=> Diphosphate + FAD (R00161, EC 2.7.7.2). Catalysed by riboflavin kinase / FMN adenylyltransferase: R2C4_12600.

[Further reactions]
  FMN => Reduced FMN. Reduced FMN + NAD+ <=> FMN + NADH + H+ (R05705, EC 1.5.1.36). Catalysed by flavin-dependent trigonelline monooxygenase, reductase component: R2C4_00330.
  Reduced FMN => Dimethylbenzimidazole. Reduced FMN + Oxygen <=> Dimethylbenzimidazole + D-Erythrose 4-phosphate + H2O (R09083, EC 1.13.11.79). Catalysed by 5,6-dimethylbenzimidazole synthase: bluB (R2C4_16585).
  FAD => FADH2. FADH2 + NAD+ <=> FAD + NADH + H+ (R09748, EC 1.5.1.36). Catalysed by flavin-dependent trigonelline monooxygenase, reductase component: R2C4_00330.
  Dimethylallyl diphosphate => Dimethylallyl phosphate. Dimethylallyl diphosphate + H2O <=> Dimethylallyl phosphate + Orthophosphate (R12896, EC 3.6.1.-). Catalysed by ADP-ribose diphosphatase: R2C4_07660.
